Pathway: Nicotinate and nicotinamide metabolism - Brenneria rubrifaciens
KEGG pathway brb00760
Organism: Brenneria rubrifaciens (Prokaryotes > Bacteria > Enterobacteria > Brenneria)
Projected from a reference pathway through KEGG orthologs, so not all of it need apply to this organism.
Class: Metabolism > Metabolism of cofactors and vitamins

NAD biosynthesis, aspartate => quinolinate => NAD (module M00115, complete in this genome):
1) L-Aspartate => Iminoaspartate. L-Aspartate + Oxygen <=> Iminoaspartate + Hydrogen peroxide (R00481, EC 1.4.3.16). Catalysed by L-aspartate oxidase: EH207_13085.
2) Iminoaspartate => Quinolinate. Quinolinate + 2 H2O + Orthophosphate <=> Iminoaspartate + Glycerone phosphate (R04292, EC 2.5.1.72). Catalysed by quinolinate synthase: nadA (EH207_05670).
3) Quinolinate => Nicotinate D-ribonucleotide. Nicotinate D-ribonucleotide + Diphosphate + CO2 <=> Quinolinate + 5-Phospho-alpha-D-ribose 1-diphosphate (R03348, EC 2.4.2.19). Catalysed by nicotinate-nucleotide pyrophosphorylase (carboxylating): EH207_14075.
4) Nicotinate D-ribonucleotide <=> Deamino-NAD+. ATP + Nicotinate D-ribonucleotide <=> Diphosphate + Deamino-NAD+ (R03005, EC 2.7.7.1, 2.7.7.18). Catalysed by nicotinate-nucleotide adenylyltransferase: EH207_05310; HTH-type transcriptional regulator, transcriptional repressor of NAD biosynthesis genes: nadR (EH207_01735).
5) Deamino-NAD+ => NAD+. ATP + Deamino-NAD+ + Ammonia <=> AMP + Diphosphate + NAD+ (R00189, EC 6.3.1.5). Catalysed by NAD+ synthase: EH207_09435.

Further reactions:
Maleamate => Maleic acid. Maleic acid + Ammonia <=> Maleamate + H2O (R03540, EC 3.5.1.107). Catalysed by maleamate amidohydrolase: EH207_04980.
Succinate semialdehyde => Succinate. Succinate semialdehyde + NAD+ + H2O <=> Succinate + NADH + H+ (R00713, EC 1.2.1.16). Catalysed by succinate-semialdehyde dehydrogenase / glutarate-semialdehyde dehydrogenase: EH207_08300, EH207_12500.
Succinate semialdehyde => Succinate. Succinate semialdehyde + NADP+ + H2O <=> Succinate + NADPH + H+ (R00714, EC 1.2.1.16, 1.2.1.79). Catalysed by succinate-semialdehyde dehydrogenase / glutarate-semialdehyde dehydrogenase: EH207_08300, EH207_12500.
Nicotinate D-ribonucleotide <=> Nicotinate. Nicotinate D-ribonucleotide + Diphosphate + ADP + Orthophosphate <=> Nicotinate + 5-Phospho-alpha-D-ribose 1-diphosphate + ATP + H2O + H+ (R01724, EC 6.3.4.21). Catalysed by nicotinate phosphoribosyltransferase: pncB (EH207_09920).
Nicotinate D-ribonucleotide => Nicotinate D-ribonucleoside. Nicotinate D-ribonucleotide + H2O <=> Nicotinate D-ribonucleoside + Orthophosphate (R03346, EC 3.1.3.5). Catalysed by 5'-nucleotidase / UDP-sugar diphosphatase: EH207_04905.
Nicotinate D-ribonucleoside <=> Nicotinate. Nicotinate D-ribonucleoside + Orthophosphate <=> Nicotinate + alpha-D-Ribose 1-phosphate + H+ (R02295, EC 2.4.2.1). Catalysed by purine-nucleoside phosphorylase: deoD (EH207_02525).
Deamino-NAD+ => Nicotinate D-ribonucleotide. Deamino-NAD+ + H2O <=> AMP + Nicotinate D-ribonucleotide (R03004, EC 3.6.1.22, 3.6.1.9). Catalysed by NAD+ diphosphatase: EH207_16425; nucleoside triphosphate diphosphatase: EH207_13575.
Nicotinamide => Nicotinate. Nicotinamide + H2O <=> Nicotinate + Ammonia (R01268, EC 3.5.1.19). Catalysed by nicotinamidase/pyrazinamidase: EH207_09190.
NAD+ => Nicotinamide D-ribonucleotide. NAD+ + H2O <=> AMP + Nicotinamide D-ribonucleotide (R00103, EC 3.6.1.22, 3.6.1.9). Catalysed by NAD+ diphosphatase: EH207_16425; nucleoside triphosphate diphosphatase: EH207_13575.
Nicotinamide D-ribonucleotide <=> NAD+. ATP + Nicotinamide D-ribonucleotide <=> Diphosphate + NAD+ (R00137, EC 2.7.7.1, 2.7.7.18). Catalysed by nicotinate-nucleotide adenylyltransferase: EH207_05310; HTH-type transcriptional regulator, transcriptional repressor of NAD biosynthesis genes: nadR.
NAD+ => NADP+. ATP + NAD+ <=> ADP + NADP+ (R00104, EC 2.7.1.23). Catalysed by NAD+ kinase: EH207_03125.
NAD+ <=> NADP+. NADPH + NAD+ <=> NADP+ + NADH (R00112, EC 1.6.1.1). Catalysed by NAD(P) transhydrogenase: EH207_16630.
NAD+ => Nicotinamide. NAD+ + Histone N6-acetyl-L-lysine + H2O <=> Nicotinamide + Histone-L-lysine + O-Acetyl-ADP-ribose + H+ (R10633, EC 2.3.1.286). Catalysed by NAD-dependent protein deacetylase/lipoamidase: EH207_07320.
NAD+ => Nicotinamide. NAD+ + Protein N6-acetyl-L-lysine + H2O <=> Nicotinamide + Protein lysine + O-Acetyl-ADP-ribose + H+ (R10634, EC 2.3.1.286). Catalysed by NAD-dependent protein deacetylase/lipoamidase: EH207_07320.
NAD+ <=> NADP+. NADPH + NAD+ + H+ <=> NADP+ + NADH + H+ (R13176, EC 7.1.1.1). Catalysed by proton-translocating NAD(P)+ transhydrogenase subunit alpha: pntA (EH207_08755); proton-translocating NAD(P)+ transhydrogenase subunit beta: EH207_08760.
Nicotinamide D-ribonucleotide => Nicotinate D-ribonucleotide. Nicotinamide D-ribonucleotide + H2O <=> Nicotinate D-ribonucleotide + Ammonia (R02322, EC 3.5.1.42). Catalysed by nicotinamide-nucleotide amidase: EH207_03910.
Nicotinamide D-ribonucleotide => Nicotinamide-beta-riboside. Nicotinamide D-ribonucleotide + H2O <=> Nicotinamide-beta-riboside + Orthophosphate (R02323, EC 3.1.3.5). Catalysed by 5'-nucleotidase / UDP-sugar diphosphatase: EH207_04905.
Nicotinamide-beta-riboside <=> Nicotinamide. Nicotinamide-beta-riboside + Orthophosphate <=> Nicotinamide + alpha-D-Ribose 1-phosphate (R02294, EC 2.4.2.1). Catalysed by purine-nucleoside phosphorylase: deoD.
Nicotinamide-beta-riboside => Nicotinamide D-ribonucleotide. ATP + Nicotinamide-beta-riboside <=> ADP + Nicotinamide D-ribonucleotide (R02324, EC 2.7.1.22). Catalysed by HTH-type transcriptional regulator, transcriptional repressor of NAD biosynthesis genes: nadR.

Modules complete in this genome:
NAD biosynthesis, aspartate => quinolinate => NAD (M00115)
